DTDP-L-rhamnose biosynthesis in Hallerella succinigenes

Class: Carbohydrate biosynthesis. Proteins placed by automatic annotation (unreviewed entries).

Member: dTDP-4-dehydrorhamnose 3,5-epimerase (EC 5.1.3.13). Genes: BGX16_1935 (A0A2M9A8J2)
  dTDP-4-dehydro-6-deoxy-alpha-D-glucose = dTDP-4-dehydro-beta-L-rhamnose [RHEA:16969]
Member: dTDP-4-dehydrorhamnose reductase (EC 1.1.1.133). Genes: BGX16_0313 (A0A2M9A424)
  dTDP-beta-L-rhamnose + NADP(+) = dTDP-4-dehydro-beta-L-rhamnose + NADPH + H(+) [RHEA:21796]
